Pathway: Cyanoamino acid metabolism - Uruburuella suis
KEGG pathway usu00460
Organism: Uruburuella suis (Prokaryotes > Bacteria > Betaproteobacteria > Uruburuella)
Projected from a reference pathway through KEGG orthologs, so not all of it need apply to this organism.
Class: Metabolism > Metabolism of other amino acids

Reactions:
  L-Asparagine => L-Aspartate. L-Asparagine + H2O <=> L-Aspartate + Ammonia (R00485, EC 3.5.1.1). Catalysed by L-asparaginase: LVJ78_08190.
  3-Cyano-L-alanine => gamma-Glutamyl-beta-cyanoalanine. 3-Cyano-L-alanine + L-Glutamate <=> gamma-Glutamyl-beta-cyanoalanine + H2O (R03970, EC 2.3.2.2). Catalysed by gamma-glutamyltranspeptidase / glutathione hydrolase: ggt (LVJ78_00225).
  3-Aminopropiononitrile => gamma-Glutamyl-beta-aminopropiononitrile. 3-Aminopropiononitrile + L-Glutamate <=> gamma-Glutamyl-beta-aminopropiononitrile + H2O (R03971, EC 2.3.2.2). Catalysed by gamma-glutamyltranspeptidase / glutathione hydrolase: ggt.
  Glycine <=> L-Serine. 5,10-Methylenetetrahydrofolate + Glycine + H2O <=> Tetrahydrofolate + L-Serine (R00945, EC 2.1.2.1). Catalysed by glycine hydroxymethyltransferase: LVJ78_06430.
